Pathway: Oxidative phosphorylation - Lucilia cuprina (Australian sheep blowfly)
KEGG pathway lcq00190
Organism: Lucilia cuprina (Australian sheep blowfly) (Eukaryotes > Animals > Insects > Diptera)
Projected from a reference pathway through KEGG orthologs, so not all of it need apply to this organism.
Only part of this genome's gene assignments is listed here.
Class: Metabolism > Energy metabolism

[Reactions]
* Succinate + Quinone => Fumarate + Hydroquinone. Quinone + Succinate <=> Hydroquinone + Fumarate (R02164, EC 1.3.5.1). Catalysed by succinate dehydrogenase (ubiquinone) flavoprotein subunit: 111675870, SdhA (111682392); succinate dehydrogenase (ubiquinone) iron-sulfur subunit: SdhB (111677850), 111680662; succinate dehydrogenase (ubiquinone) cytochrome b560 subunit: SdhCL (111684668); succinate dehydrogenase (ubiquinone) membrane anchor subunit: 111680082.
* Ubiquinone + NADH + H+ => Ubiquinol + NAD+. Ubiquinone + NADH + H+ + 4 H+ <=> Ubiquinol + NAD+ + 4 H+ (R11945, EC 7.1.1.2). Catalysed by NADH dehydrogenase (ubiquinone) Fe-S protein 1: ND-75 (111688187); NADH dehydrogenase (ubiquinone) Fe-S protein 2: 111681652, ND-49 (111687438); NADH dehydrogenase (ubiquinone) Fe-S protein 3: ND-30 (111679296); NADH dehydrogenase (ubiquinone) Fe-S protein 7: 111677871; NADH dehydrogenase (ubiquinone) Fe-S protein 8: ND-23 (111678388); NADH dehydrogenase (ubiquinone) flavoprotein 1: 111682794; NADH dehydrogenase (ubiquinone) flavoprotein 2: ND-24 (111678618).
* Ubiquinone + Succinate <=> Ubiquinol + Fumarate (R13223, EC 1.3.5.1). Catalysed by succinate dehydrogenase (ubiquinone) flavoprotein subunit: 111675870, SdhA; succinate dehydrogenase (ubiquinone) iron-sulfur subunit: SdhB, 111680662.

[Other genes on the map]
* RFeSP (111691204): cytochrome b-c1 complex subunit Rieske, mitochondrial isoform X1 [K00411; EC 7.1.1.8]
* Cyt-c1 (111683482): ubiquinol-cytochrome c reductase cytochrome c1 subunit [K00413]
* UQCR-C2 (111686685): ubiquinol-cytochrome c reductase core subunit 2 [K00415]
* UQCR-11 (111687086): cytochrome b-c1 complex subunit 6, mitochondrial [K00416]
* UQCR-14 (111681648): ubiquinol-cytochrome c reductase subunit 7 [K00417]
* UQCR-Q (111676831): ubiquinol-cytochrome c reductase subunit 8 [K00418]
* ox (111679138): ubiquinol-cytochrome c reductase subunit 9 [K00419]
* UQCR-6.4 (111680385): ubiquinol-cytochrome c reductase subunit 10 [K00420]
* ATPsynC (111681589): F-type H+-transporting ATPase subunit c [K02128]
* ATPsynF (111683950): F-type H+-transporting ATPase subunit f [K02130]
* ATPsynCF6 (111675829): F-type H+-transporting ATPase subunit 6 [K02131]
* blw (111681410): F-type H+-transporting ATPase subunit alpha [K02132]
* ATPsynbetaL (111690796): ATP synthase subunit beta, mitochondrial [K02133; EC 7.1.2.2]
* ATPsyndelta (111679437): F-type H+-transporting ATPase subunit delta [K02134]
* 124419706: protein stunted-like [K02135]
* ATPsyngamma (111675628): F-type H+-transporting ATPase subunit gamma [K02136]
* ATPsynO (111680182): F-type H+-transporting ATPase subunit O [K02137]
* 111684308: ATP synthase subunit d, mitochondrial isoform X1 [K02138]
* ATPsynG (111679147): F-type H+-transporting ATPase subunit g [K02140]
* VhaSFD (111688167): V-type H+-transporting ATPase subunit H [K02144]
* 111681663: V-type proton ATPase catalytic subunit A [K02145; EC 7.1.2.2]
* 111686492: V-type proton ATPase catalytic subunit A-like [K02145; EC 7.1.2.2]
* 111688405: V-type proton ATPase catalytic subunit A [K02145; EC 7.1.2.2]
* VhaAC39-1 (111678955): V-type H+-transporting ATPase subunit d [K02146]
* Vha55 (111690669): V-type proton ATPase subunit B [K02147]
* 111686108: V-type H+-transporting ATPase subunit C [K02148]
* 111684337: V-type proton ATPase subunit D 1 [K02149]
* Vha26 (111685233): V-type H+-transporting ATPase subunit E [K02150]
* Vha13 (111683089): V-type H+-transporting ATPase subunit G [K02152]
* Vha100-1 (111676466): V-type proton ATPase 116 kDa subunit a1 isoform X1 [K02154]
* 111680953: V-type proton ATPase 116 kDa subunit a1-like [K02154]
* Vha100-2 (111680988): V-type proton ATPase 116 kDa subunit a1 [K02154]
* Vha100-5 (111681069): V-type proton ATPase 116 kDa subunit a1 [K02154]
* 111686712: V-type proton ATPase 116 kDa subunit a-like [K02154]
* Vha16-1 (111690780): V-type H+-transporting ATPase 16kDa proteolipid subunit [K02155]
* Cox10 (111680678): protoheme IX farnesyltransferase, mitochondrial isoform X1 [K02257; EC 2.5.1.141]
* Cox11 (111682702): cytochrome c oxidase assembly protein COX11, mitochondrial [K02258]
* 111677019: cytochrome c oxidase assembly protein COX15 homolog [K02259; EC 1.17.99.9]
* Cox17 (111677827): cytochrome c oxidase copper chaperone [K02260]
* COX5A (111678010): cytochrome c oxidase subunit 5a [K02264]
* levy (111675224): cytochrome c oxidase subunit 6a [K02266]
* COX8 (111682741): cytochrome c oxidase subunit 8 [K02273]
* VhaPPA1-1 (111690232): V-type H+-transporting ATPase 21kDa proteolipid subunit [K03661]
* VhaAC45 (111687077): V-type H+-transporting ATPase S1 subunit [K03662]
* ND-18 (111686290): NADH dehydrogenase (ubiquinone) Fe-S protein 4 [K03937]
* ND-15 (111680646): NADH dehydrogenase (ubiquinone) Fe-S protein 5 [K03938]
* ND-13A (111684485): NADH dehydrogenase (ubiquinone) Fe-S protein 6 [K03939]
* ND-MWFE (111686537): NADH dehydrogenase (ubiquinone) 1 alpha subcomplex subunit 1 [K03945]
* ND-B8 (111678159): NADH dehydrogenase (ubiquinone) 1 alpha subcomplex subunit 2 [K03946]
* ND-MLRQ (111689482): NADH dehydrogenase (ubiquinone) 1 alpha subcomplex subunit 4 [K03948]
* ND-13B (111683464): NADH dehydrogenase (ubiquinone) 1 alpha subcomplex subunit 5 [K03949]
* ND-B14 (111679019): NADH dehydrogenase (ubiquinone) 1 alpha subcomplex subunit 6 [K03950]
* ND-B14.5A (111689554): NADH dehydrogenase (ubiquinone) 1 alpha subcomplex subunit 7 [K03951]
* ND-19 (111679202): NADH dehydrogenase (ubiquinone) 1 alpha subcomplex subunit 8 [K03952]
* ND-39 (111686072): NADH dehydrogenase (ubiquinone) 1 alpha subcomplex subunit 9 [K03953]
* ND-42 (111682228): NADH dehydrogenase (ubiquinone) 1 alpha subcomplex subunit 10 [K03954]
* ND-ACP (111685698): NADH dehydrogenase (ubiquinone) 1 alpha/beta subcomplex 1, acyl-carrier protein [K03955]
* ND-B14.7 (111687628): NADH dehydrogenase (ubiquinone) 1 alpha subcomplex subunit 11 [K03956]
* ND-MNLL (111687313): NADH dehydrogenase (ubiquinone) 1 beta subcomplex subunit 1 [K03957]
* 111687299: NADH dehydrogenase (ubiquinone) 1 beta subcomplex subunit 2 [K03958]
* ND-B12 (111684641): NADH dehydrogenase (ubiquinone) 1 beta subcomplex subunit 3 [K03959]
* ND-B15 (111689034): NADH dehydrogenase (ubiquinone) 1 beta subcomplex subunit 4 [K03960]
* ND-SGDH (111685361): NADH dehydrogenase (ubiquinone) 1 beta subcomplex subunit 5 [K03961]
* ND-B17 (111685429): NADH dehydrogenase (ubiquinone) 1 beta subcomplex subunit 6 [K03962]
* ND-B18 (111691261): NADH dehydrogenase (ubiquinone) 1 beta subcomplex subunit 7 [K03963]
* ND-ASHI (111685928): NADH dehydrogenase (ubiquinone) 1 beta subcomplex subunit 8 [K03964]
* ND-B22 (111686414): NADH dehydrogenase (ubiquinone) 1 beta subcomplex subunit 9 [K03965]
* ND-PDSW (111684662): NADH dehydrogenase (ubiquinone) 1 beta subcomplex subunit 10 [K03966]
* ND-B14.5B (111683932): NADH dehydrogenase (ubiquinone) 1 subunit C2 [K03968]
* NP15.6 (111676450): NADH dehydrogenase (ubiquinone) 1 beta subcomplex subunit 11 [K11351]
* ND-B17.2 (111679206): NADH dehydrogenase (ubiquinone) 1 alpha subcomplex subunit 12 [K11352]
* ND-B16.6 (111679269): NADH dehydrogenase (ubiquinone) 1 alpha subcomplex subunit 13 [K11353]
* Nurf-38 (111675220): inorganic pyrophosphatase [K11726; EC 3.6.1.1]

[Modules complete in this genome]
* NADH dehydrogenase (ubiquinone) Fe-S protein/flavoprotein complex, mitochondria (M00143)
* Succinate dehydrogenase (ubiquinone) (M00148)
* V-type ATPase, eukaryotes (M00160)
